Protoheme biosynthesis in Apaloderma vittatum

Class: Porphyrin-containing compound metabolism. Proteins placed by automatic annotation (unreviewed entries).

Sub-pathway: protoheme from protoporphyrin-IX
Step 1 of 1: protoporphyrin ferrochelatase (EC 4.98.1.1). Genes: N311_12889 (A0A091N2X6)
  heme b + 2 H(+) = protoporphyrin IX + Fe(2+) [RHEA:22584]
